Organism: Cucumis sativus L.
Source: MapMan bin assignment (PLAZA 5.0)

Genes assigned to this bin (7):
CsaV3_5G000250 CsaV3_6G033730 CsaV3_3G029940 CsaV3_6G008970 CsaV3_2G011470 CsaV3_3G007770 CsaV3_3G011020

MapMan bin: Lipid metabolism > fatty acid biosynthesis > fatty acid desaturation > electron supply > cytochrome electron shuttle hemoprotein (Cyt-b5)
Identifier: 5.1.7.1.2
Parent bin: Lipid metabolism > fatty acid biosynthesis > fatty acid desaturation > electron supply
